EMBL GEMs Glutamicibacter arilaitensis Re117: Valine, leucine and isoleucine degradation
Organism: Glutamicibacter arilaitensis Re117
5 reactions and 2 genes.
The model file names no subsystems; reactions are grouped by the subsystem or pathway that their identifiers have in BiGG, VMH, KEGG or MetaCyc, so a group may be only a fragment of its pathway.

reaction | equation | compartment | EC | gene rule | PMID
ECOAH12: 3-hydroxyacyl-CoA dehydratase (3-hydroxyisobutyryl-CoA) (mitochondria) | H2O + 2-Methylprop-2-enoyl-CoA => (S)-3-Hydroxyisobutyryl-CoA | cytosol | 4.2.1.17 | - | -
ECOAH9ir: 2 Methylprop 2 enoyl CoA  2 Methylbut 2 enoyl CoA | H2O + Trans-2-Methylbut-2-enoyl-CoA <=> (S)-3-Hydroxy-2-methylbutyryl-CoA | cytosol | 4.2.1.17 | AARI_RS13235 [WP_013349786_1] | -
HACD9: 3 hydroxyacyl CoA dehydrogenase  2 Methylacetoacetyl CoA | NAD+ + (S)-3-Hydroxy-2-methylbutyryl-CoA <=> H+ + NADH + 2-Methyl-3-acetoacetyl-CoA | cytosol | 1.1.1.35 | - | -
MACCOAT: 2-Methylacetyl-CoA thiolase | CoA + 2-Methyl-3-acetoacetyl-CoA => Acetyl-CoA + Propanoyl-CoA | cytosol | 2.3.1.9 | AARI_RS10235 [WP_013349221_1] | -
OIVD3: 2-oxoisovalerate dehydrogenase (acylating; 3-methyl-2-oxopentanoate) | (S)-3-Methyl-2-oxopentanoate + CoA + NAD+ => CO2 + NADH + 2-Methylbutanoyl-CoA | cytosol | 1.2.1.25 | - | -

Genes: AARI_RS13235, AARI_RS10235